Pathway: RNA degradation - Gracilinema caldarium
KEGG pathway scd03018
Organism: Gracilinema caldarium (Prokaryotes > Bacteria > Spirochaetota > Gracilinema)
Projected from a reference pathway through KEGG orthologs, so not all of it need apply to this organism.
Class: Genetic Information Processing > Folding, sorting and degradation

Genes
  Spica_0182: 6-phosphofructokinase [K00850; EC 2.7.1.11]
  Spica_2587: Polyphosphate kinase [K00937; EC 2.7.4.1]
  Spica_1358: Polyribonucleotide nucleotidyltransferase [K00962; EC 2.7.7.8]
  Spica_1271: poly(A) polymerase [K00970; EC 2.7.7.19]
  Spica_2616: hypothetical protein [K00970; EC 2.7.7.19]
  Spica_0549: Enolase [K01689; EC 4.2.1.11]
  Spica_1954: ATP-dependent DNA helicase, RecQ family [K03654; EC 5.6.2.4]
  Spica_0572: DEAD/DEAH box helicase domain protein [K03732; EC 5.6.2.7]
  Spica_0427: 60 kDa chaperonin [K04077; EC 5.6.1.7]
  Spica_1955: DEAD/DEAH box helicase domain protein [K05592; EC 5.6.2.7]
